MapMan bin: External stimuli response > light > UV-A/blue light > zeitlupe-mediated photoperception > substrate adaptor of SCF E3 ubiquitin ligase complex (ADO)
Species: Chenopodium quinoa
Database: MapMan bin assignment (PLAZA 5.0)
Identifier: 26.1.2.3.1
Parent bin: External stimuli response > light > UV-A/blue light > zeitlupe-mediated photoperception

Genes assigned to this bin (4):
AUR62021314, AUR62026275, LOC110692264, LOC110713667
